Non-phosphorylated Entner-Doudoroff pathway in Shouchella clausii DSM 8716

Genome GCF_002250115.1 (Bacilli); 8 of 11 orthologous groups present.

- Gdh, Glucose 1-dehydrogenase (COG1063; EC 1.1.1.47): BC8716_RS03200 (WP_094429153.1, 345 aa), BC8716_RS04210 (WP_094424078.1, 337 aa), BC8716_RS05335 (WP_073305849.1, 349 aa), BC8716_RS06825 (WP_094424438.1, 344 aa), BC8716_RS09350 (WP_094425104.1, 362 aa), BC8716_RS09645 (WP_094425200.1, 352 aa), BC8716_RS10565 (WP_094425508.1, 377 aa), BC8716_RS10640 (WP_094425532.1, 379 aa), BC8716_RS11065 (WP_094425666.1, 342 aa), BC8716_RS11070 (WP_094425668.1, 361 aa)
- Gnl, Gluconolactonase (COG3386; EC 3.1.1.17): BC8716_RS13645 (WP_094426496.1, 285 aa)
- GntF, Gluconate kinase (COG1070; EC 2.7.1.12): BC8716_RS03450 (WP_094423948.1, 499 aa), BC8716_RS18155 (WP_094427980.1, 506 aa)
- Gad, Gluconate dehydratase (COG4948; EC 4.2.1.39): BC8716_RS03725 (WP_094423995.1, 382 aa), BC8716_RS05380 (WP_094424273.1, 386 aa), BC8716_RS09705 (WP_094425221.1, 399 aa), BC8716_RS12820 (WP_094426239.1, 389 aa)
- CutA, Glyceraldehyde dehydrogenase large chain (COG1529; EC 1.2.99.8): BC8716_RS08550 (WP_094424858.1, 749 aa)
- CutB, Glyceraldehyde dehydrogenase medium chain (COG1319; EC 1.2.99.8): BC8716_RS08545 (WP_094424856.1, 297 aa)
- CutC, Glyceraldehyde dehydrogenase small chain (COG2080; EC 1.2.99.8): BC8716_RS08555 (WP_011248576.1, 175 aa)
- GarK, Glycerate 2-kinase (COG1929; EC 2.7.1.165): BC8716_RS02635 (WP_094423807.1, 381 aa), BC8716_RS03850 (WP_094424019.1, 395 aa)
Not found in this genome: Gld (COG2303), GntK (COG3265), GckA (COG2379)
